# RNA processing > mRNA silencing > miRNA pathway > miRNA recruiting factor (AGO1/AGO10)

Organism: Miscanthus sinensis
Source: MapMan bin assignment (PLAZA 5.0)

Genes assigned to this bin (9):
Misin19G169800 Misin18G279300 Misin17G003900 MisinT017800 Misin11G197400 MisinT016500 Misin18G181500 MisinT076700 Misin19G274500

Identifier: 16.9.2.7
Parent bin: RNA processing > mRNA silencing > miRNA pathway
